Sec pathway in Rodentibacter heylii G1

Genome GCF_010587025.1 (Gammaproteobacteria); 8 of 9 orthologous groups present.

- SecA, Preprotein translocase subunit SecA (COG0653): FEE42_RS09365 (WP_135969411.1, 897 aa)
- SecB, Preprotein translocase subunit SecB (COG1952): FEE42_RS08485 (WP_059368753.1, 170 aa)
- SecE, Preprotein translocase subunit SecE (COG0690): FEE42_RS06580 (WP_059365975.1, 137 aa)
- SecG, Protein translocase subunit SecG (COG1314): FEE42_RS04985 (WP_059365757.1, 113 aa)
- SecY, Preprotein translocase subunit SecY (COG0201): FEE42_RS06820 (WP_059366019.1, 441 aa)
- Srp, Signal recognition particle GTPase Srp/Ffh (COG0541): FEE42_RS03805 (WP_059365563.1, 462 aa)
- FtsY, Signal recognition particle GTPase FtsY (COG0552): FEE42_RS08910 (WP_164028828.1, 454 aa)
- YidC, Membrane protein insertase Oxa1/YidC/SpoIIIJ (COG0706): FEE42_RS04100 (WP_164027774.1, 539 aa)
Not found in this genome: Oxa1 (COG1422)
